MapMan bin: Coenzyme metabolism > thiamine pyrophosphate biosynthesis > thiazole biosynthesis > hydoxyethylthiazole kinase
Species: Cenchrus purpureus
Database: MapMan bin assignment (PLAZA 5.0)
Identifier: 7.2.2.2
Parent bin: Coenzyme metabolism > thiamine pyrophosphate biosynthesis > thiazole biosynthesis

Genes assigned to this bin (1):
- GWHGAORA032766
